RNA processing > pre-mRNA splicing > U12-type-intron-specific minor spliceosome > U11/U12 small nuclear ribonucleoprotein particle (snRNP) > protein factor (U11/U12-65K)
Selaginella moellendorffii, MapMan bin assignment (PLAZA 5.0)

Identifier: 16.2.4.2.4
Parent bin: RNA processing > pre-mRNA splicing > U12-type-intron-specific minor spliceosome > U11/U12 small nuclear ribonucleoprotein particle (snRNP)

Genes assigned to this bin (1):
- SMO339G0047
